Pathway: Two-component system - Marivivens sp. JLT3646
KEGG pathway don02020
Organism: Marivivens sp. JLT3646 (Prokaryotes > Bacteria > Alphaproteobacteria > Marivivens)
Projected from a reference pathway through KEGG orthologs, so not all of it need apply to this organism.
Class: Environmental Information Processing > Signal transduction

Interactions and regulation (reference wiring, genes placed by orthology)
Key: -> activation, -| inhibition, => induced expression, =| repressed expression, --- binding, -+- dissociation, ..> indirect effect, -/- lost interaction, ... state change.
Orthophosphate is linked to BSK21_06485 [phoR] (relation type not given)
BSK21_06485 [phoR] -> BSK21_06455 [phoB] (phosphorylation)
Potassium cation is linked to BSK21_05735 [envZ] (relation type not given)
BSK21_05735 [envZ] -> BSK21_13665 [ompR] (phosphorylation)
BSK21_03120 [tctE] -> BSK21_03125 [tctD]/BSK21_05680 [tctD] (phosphorylation)
BSK21_03125 [tctD]/BSK21_05680 [tctD] => BSK21_03140 [tctA]/BSK21_05690 [tctA]; BSK21_03135 [tctB]; BSK21_03130 [tctC]
BSK21_11305 [glnD] -> BSK21_00200 [glnB]/BSK21_07840 [glnB]
BSK21_00200 [glnB]/BSK21_07840 [glnB] -> BSK21_06595 [glnL]
BSK21_06595 [glnL] -> BSK21_06590 [glnG] (phosphorylation)
BSK21_06590 [glnG] => BSK21_02685 [glnA] group (BSK21_02685 [glnA], BSK21_02695 [glnA], BSK21_06030 [glnA], BSK21_07845 [glnA], BSK21_14515 [glnA])
Nitrogen is linked to BSK21_06595 [glnL] and BSK21_06585 [ntrY] (relation type not given)
BSK21_06585 [ntrY] -> BSK21_06580 [ntrX] (phosphorylation)
Succinate/(S)-Malate/L-Aspartate is linked to BSK21_05530 [dctB]/BSK21_07220 [dctB] (relation type not given)
BSK21_05530 [dctB]/BSK21_07220 [dctB] -> BSK21_05535 [dctD] (phosphorylation)
Hydrogen is linked to the complex of BSK21_02485 [hupU] + BSK21_02480 [hupV] (relation type not given)
the complex of BSK21_02485 [hupU] + BSK21_02480 [hupV] -> BSK21_02490 [hupT]
BSK21_02490 [hupT] -| BSK21_02410 [hupR] (phosphorylation)
BSK21_02410 [hupR] => BSK21_02470 [hyaA]; BSK21_02465 [hyaB]; BSK21_02455 [hyaC]
BSK21_01020 [chvG] -> BSK21_01025 [chvI] (phosphorylation)
the complex of BSK21_01675 [cheA] + BSK21_01685 [mcp]/BSK21_06915 [mcp]/BSK21_07335 [mcp] + BSK21_01680 [cheW]/BSK21_01690 [cheW] -> BSK21_01670 [cheY]; BSK21_01700 [cheB] (phosphorylation)
BSK21_01700 [cheB] -| BSK21_01685 [mcp]/BSK21_06915 [mcp]/BSK21_07335 [mcp] (demethylation)
BSK21_01695 [cheR] -> BSK21_01685 [mcp]/BSK21_06915 [mcp]/BSK21_07335 [mcp] (methylation)
BSK21_06890 [cckA] -> BSK21_06770 [chpT] (phosphorylation)
BSK21_06770 [chpT] -> BSK21_06930 [ctrA] (phosphorylation)
BSK21_08685 [pleD] is linked to 3',5'-Cyclic diGMP (relation type not given)
BSK21_14285 [regB] -> BSK21_14295 [regA] (phosphorylation)
BSK21_14295 [regA] => BSK21_02100 [CYC]/BSK21_04385 [CYC]/BSK21_12025 [CYC]; BSK21_13585 [UQCRFS1]; BSK21_13590 [CYTB]; BSK21_13595 [CYC1]; BSK21_12970 [ccoN]; BSK21_12965 [ccoO]; BSK21_12960 [ccoQ]; BSK21_12955 [ccoP]; BSK21_05645 [cydA]; BSK21_05650 [cydB]; BSK21_05655 [cydX]

Genes
BSK21_06485: two-component sensor histidine kinase [K07636; EC 2.7.13.3]
BSK21_06455: phosphate regulon transcriptional regulatory protein PhoB [K07657]
BSK21_06480: phosphonate ABC transporter substrate-binding protein [K02040]
BSK21_13950: hypothetical protein [K02040]
BSK21_05735: two-component sensor histidine kinase [K07638; EC 2.7.13.3]
BSK21_13665: DNA-binding response regulator [K07659]
BSK21_02800: serine protease [K04771; EC 3.4.21.107]
BSK21_14770: flagellin [K02406]
BSK21_14675: flagellar motor stator protein MotA [K02556]
BSK21_03120: sensor histidine kinase [K07649; EC 2.7.13.3]
BSK21_03125: DNA-binding response regulator [K07774]
BSK21_05680: DNA-binding response regulator [K07774]
BSK21_03140: tripartite tricarboxylate transporter TctA [K07793]
BSK21_05690: tricarboxylate transporter [K07793]
BSK21_03135: hypothetical protein [K07794]
BSK21_03130: C4-dicarboxylate ABC transporter substrate-binding protein [K07795]
BSK21_06740: heme A synthase [K02259; EC 1.17.99.9]
BSK21_14820: chromosomal replication initiation protein DnaA [K02313]
BSK21_01020: histidine kinase [K14980; EC 2.7.13.3]
BSK21_01025: DNA-binding response regulator [K14981]
BSK21_00505: nitrate reductase subunit alpha [K00370; EC 1.7.5.1, 1.7.99.-]
BSK21_00510: nitrate reductase subunit beta [K00371; EC 1.7.5.1, 1.7.99.-]
BSK21_00520: respiratory nitrate reductase subunit gamma [K00374; EC 1.7.5.1, 1.7.99.-]
BSK21_00515: nitrate reductase molybdenum cofactor assembly chaperone [K00373]
BSK21_01340: LuxR family transcriptional regulator [K07782]
BSK21_09235: hypothetical protein [K02651]
BSK21_11830: hypothetical protein [K02651]
BSK21_11835: hypothetical protein [K02651]
BSK21_11840: hypothetical protein [K02651]
BSK21_09195: Flp pilus assembly protein CpaB [K02279]
BSK21_11820: Flp pilus assembly protein CpaB [K02279]
BSK21_09185: hypothetical protein [K02280]
BSK21_11815: general secretion pathway protein [K02280]
BSK21_09200: hypothetical protein [K02282]
BSK21_11805: pilus assembly protein CpaE [K02282]
BSK21_09230: protein kinase [K02283; EC 7.4.2.8]
BSK21_11800: type II secretion system protein E [K02283; EC 7.4.2.8]
BSK21_09225: hypothetical protein [K12510]
BSK21_11795: pilus assembly protein TadB [K12510]
BSK21_09220: hypothetical protein [K12511]
BSK21_11790: pilus assembly protein TadC [K12511]
BSK21_11305: [protein-PII] uridylyltransferase [K00990; EC 2.7.7.59]
BSK21_00200: transcriptional regulator [K04751]
BSK21_07840: transcriptional regulator [K04751]
BSK21_06595: PAS domain-containing sensor histidine kinase [K07708; EC 2.7.13.3]
BSK21_06590: nitrogen regulation protein NR(I) [K07712]
BSK21_02685: glutamine synthetase [K01915; EC 6.3.1.2]
BSK21_02695: glutamine synthetase [K01915; EC 6.3.1.2]
BSK21_06030: glutamine synthetase [K01915; EC 6.3.1.2]
BSK21_07845: type I glutamate--ammonia ligase [K01915; EC 6.3.1.2]
BSK21_14515: glutamine synthetase [K01915; EC 6.3.1.2]
BSK21_06585: PAS domain-containing sensor histidine kinase [K13598; EC 2.7.13.3]
BSK21_06580: sigma-54-dependent Fis family transcriptional regulator [K13599]
BSK21_01795: acetyl-CoA acetyltransferase [K00626; EC 2.3.1.9]
BSK21_04065: acetyl-CoA acetyltransferase [K00626; EC 2.3.1.9]
BSK21_05865: acetyl-CoA acetyltransferase [K00626; EC 2.3.1.9]
BSK21_09265: acetyl-CoA acetyltransferase [K00626; EC 2.3.1.9]
BSK21_13160: acetyl-CoA acetyltransferase [K00626; EC 2.3.1.9]
BSK21_15095: acetyl-CoA acetyltransferase [K00626; EC 2.3.1.9]
BSK21_15340: acetyl-CoA acetyltransferase [K00626; EC 2.3.1.9]
BSK21_05530: C4-dicarboxylate ABC transporter [K10125; EC 2.7.13.3]
BSK21_07220: two-component system sensor histidine kinase [K10125; EC 2.7.13.3]
BSK21_05535: sigma-54-dependent Fis family transcriptional regulator [K10126]
BSK21_02485: HupU protein [K23548; EC 1.12.99.6]
BSK21_02480: HupV protein [K23549; EC 1.12.99.6]
BSK21_02490: PAS domain-containing sensor histidine kinase [K19661; EC 2.7.13.3]
BSK21_02410: sigma-54-dependent Fis family transcriptional regulator [K19641]
BSK21_02470: uptake hydrogenase small subunit [K06282; EC 1.12.99.6]
BSK21_02465: hydrogenase [K06281; EC 1.12.99.6]
BSK21_02455: Ni/Fe-hydrogenase, b-type cytochrome subunit [K03620]
BSK21_01695: hypothetical protein [K00575; EC 2.1.1.80]
BSK21_01685: hypothetical protein [K03406]
BSK21_06915: hypothetical protein [K03406]
BSK21_07335: hypothetical protein [K03406]
BSK21_01680: hypothetical protein [K03408]
BSK21_01690: hypothetical protein [K03408]
BSK21_01675: chemotaxis protein CheA [K03407; EC 2.7.13.3]
BSK21_01670: two-component system response regulator [K03413]
BSK21_01700: chemotaxis response regulator protein-glutamate methylesterase [K03412; EC 3.1.1.61, 3.5.1.44]
BSK21_08685: hypothetical protein [K02488; EC 2.7.7.65]
BSK21_06890: hypothetical protein [K13587; EC 2.7.13.3]
BSK21_06770: hypothetical protein [K13588]
BSK21_06930: DNA-binding response regulator [K13584]
BSK21_03900: C4-dicarboxylate ABC transporter [K11688]
BSK21_05540: C4-dicarboxylate ABC transporter [K11688]
BSK21_12470: C4-dicarboxylate ABC transporter substrate-binding protein [K11688]
BSK21_12765: C4-dicarboxylate ABC transporter [K11688]
BSK21_14520: C4-dicarboxylate ABC transporter [K11688]
BSK21_15160: C4-dicarboxylate ABC transporter [K11688]
BSK21_01720: hypothetical protein [K11689]
BSK21_03905: TRAP dicarboxylate transporter subunit DctQ [K11689]
BSK21_05545: TRAP transporter small permease protein [K11689]
BSK21_12465: TRAP transporter small permease protein [K11689]
BSK21_14530: C4-dicarboxylate ABC transporter [K11689]
BSK21_01725: C4-dicarboxylate ABC transporter permease [K11690]
BSK21_03910: C4-dicarboxylate ABC transporter [K11690]
BSK21_05550: C4-dicarboxylate ABC transporter permease [K11690]
BSK21_12460: C4-dicarboxylate ABC transporter permease [K11690]
BSK21_14525: C4-dicarboxylate ABC transporter [K11690]
BSK21_15165: C4-dicarboxylate ABC transporter [K21393]
BSK21_10405: hypothetical protein [K10914]
BSK21_14285: two-component sensor histidine kinase [K15011; EC 2.7.13.3]
BSK21_14295: two-component system response regulator [K15012]
BSK21_13585: ubiquinol-cytochrome c reductase iron-sulfur subunit [K00411; EC 7.1.1.8]
BSK21_13590: cytochrome b [K00412]
BSK21_13595: cytochrome c1 [K00413]
BSK21_02100: cytochrome c family protein [K08738]
BSK21_04385: cytochrome C [K08738]
BSK21_12025: cytochrome C [K08738]
BSK21_12970: cytochrome-c oxidase, cbb3-type subunit I [K00404; EC 7.1.1.9]
BSK21_12965: cytochrome-c oxidase, cbb3-type subunit II [K00405]
BSK21_12960: cbb3-type cytochrome C oxidase subunit 3 [K00407]
BSK21_12955: cytochrome-c oxidase, cbb3-type subunit III [K00406]
BSK21_05645: cytochrome d terminal oxidase subunit 1 [K00425; EC 7.1.1.7]
BSK21_05650: cytochrome d ubiquinol oxidase subunit II [K00426; EC 7.1.1.7]
BSK21_05655: cyd operon protein YbgT [K00424; EC 7.1.1.7]
BSK21_03205: transporter [K12340]
BSK21_10015: sugar ABC transporter substrate-binding protein [K01991]
BSK21_05210: hypothetical protein [K20974; EC 2.7.13.3]
